# Porticoccus sp. Uisw_050_02

Carbohydrate-active enzymes of this genome, by CAZy family (locus or protein name [GenBank protein]).
Taxonomy ID: 3230978
Lineage: cellular organisms; Bacteria; Pseudomonadati; Pseudomonadota; Gammaproteobacteria; Cellvibrionales; Porticoccaceae; Porticoccus; unclassified Porticoccus
Glycoside Hydrolases (GH) in 6 proteins; GlycosylTransferases (GT) in 12 proteins; Carbohydrate Esterases (CE) in 1 proteins; Carbohydrate-Binding Modules (CBM) in 3 proteins

GH3
  ABXT41_03020 (NagZ) [XOJ83810.1]
GH23
  ABXT41_02990 [XOJ83805.1]
GH23+CBM50+CBM50
  ABXT41_03090 [XOJ83824.1]
GH73
  ABXT41_05250 [XOJ82940.1]
GH103
  ABXT41_01290 (MltB) [XOJ83499.1]
GHnc
  ABXT41_01235 [XOJ83489.1]
GT2
  ABXT41_00410 [XOJ83332.1]
  ABXT41_02145 [XOJ83659.1]
  ABXT41_02100 (fragment) [XOJ83650.1]
GT4
  ABXT41_00390 [XOJ83328.1]
GT9
  ABXT41_00380 (WaaF) [XOJ83326.1]
  ABXT41_00385 (WaaC) [XOJ83327.1]
GT19
  ABXT41_04695 (LpxB) [XOJ82836.1]
GT28
  ABXT41_00845 (MurG) [XOJ83414.1]
GT30
  ABXT41_00430 (WaaA) [XOJ83336.1]
GT51
  ABXT41_05690 [XOJ83021.1]
  ABXT41_00325 (MrcB) [XOJ83316.1]
GT119
  ABXT41_01285 (RodA) [XOJ83498.1]
CE11
  ABXT41_00875 (LpxC) [XOJ83420.1]
CBM50
  ABXT41_05630 [XOJ83010.1]
  ABXT41_04625 [XOJ82823.1]